One subsystem of KBase model GCF_000190315.1, a genome-scale metabolic model of Vulcanisaeta moutnovskia 768-28: 44 reactions and 25 genes.
The model file names no subsystems; reactions are grouped by the subsystem or pathway that their identifiers have in BiGG, VMH, KEGG or MetaCyc, so a group may be only a fragment of its pathway.

1. Lead (Pb+2) ABC transporter
   H2O [cytosol] + ATP [cytosol] + Pb [cytosol] => ADP [cytosol] + Phosphate [cytosol] + H+ [cytosol] + Pb [extracellular space]
   Genes: VMUT_RS02125 and VMUT_RS02530

2. oligopeptide-transporting ATPase, EC 3.6.3.23, 3.A.1.5.-
   H2O [cytosol] + ATP [cytosol] + L-alanylglycine [extracellular space] => ADP [cytosol] + Phosphate [cytosol] + H+ [cytosol] + L-alanylglycine [cytosol]
   Genes: VMUT_RS00425 or VMUT_RS11300 or (VMUT_RS06965 and VMUT_RS11305 and VMUT_RS00440)

3. Dipeptide transport via ABC system (ala-thr), EC 3.A.1.5.-
   H2O [cytosol] + ATP [cytosol] + ala-L-Thr-L [extracellular space] => ADP [cytosol] + Phosphate [cytosol] + H+ [cytosol] + ala-L-Thr-L [cytosol]
   Genes: VMUT_RS00425 or VMUT_RS11300 or (VMUT_RS06965 and VMUT_RS11305 and VMUT_RS00440)

4. phosphate ABC transporter permease protein
   PPi [cytosol] + H+ [cytosol] => PPi [extracellular space] + H+ [extracellular space]
   Genes: VMUT_RS11995

5. Dipeptide transport via ABC system (ala-glu), EC 3.A.1.5.-
   H2O [cytosol] + ATP [cytosol] + ala-L-glu-L [extracellular space] => ADP [cytosol] + Phosphate [cytosol] + H+ [cytosol] + ala-L-glu-L [cytosol]
   Genes: VMUT_RS00425 or VMUT_RS11300 or (VMUT_RS06965 and VMUT_RS11305 and VMUT_RS00440)

6. oligopeptide-transporting ATPase, EC 3.6.3.23, 3.A.1.5.-
   H2O [cytosol] + ATP [cytosol] + Cys-Gly [extracellular space] => ADP [cytosol] + Phosphate [cytosol] + H+ [cytosol] + Cys-Gly [cytosol]
   Genes: VMUT_RS00425 or VMUT_RS11300 or (VMUT_RS06965 and VMUT_RS11305 and VMUT_RS00440)

7. oligopeptide-transporting ATPase, EC 3.6.3.23, 3.A.1.5.-
   H2O [cytosol] + ATP [cytosol] + Gly-Met [extracellular space] => ADP [cytosol] + Phosphate [cytosol] + H+ [cytosol] + Gly-Met [cytosol]
   Genes: VMUT_RS00425 or VMUT_RS11300 or (VMUT_RS06965 and VMUT_RS11305 and VMUT_RS00440)

8. cytochrome oxidase bo3 (ubiquinol-8: 2.5 protons)
   0.5 O2 [cytosol] + 2.5 H+ [cytosol] + Ubiquinol-8 [cytosol] => H2O [cytosol] + 2.5 H+ [extracellular space] + Ubiquinone-8 [cytosol]
   Genes: (VMUT_RS11085 and VMUT_RS07790 and VMUT_RS11080) or VMUT_RS06870

9. oligopeptide-transporting ATPase, EC 3.6.3.23, 3.A.1.5.-
   H2O [cytosol] + ATP [cytosol] + ala-L-asp-L [extracellular space] => ADP [cytosol] + Phosphate [cytosol] + H+ [cytosol] + ala-L-asp-L [cytosol]
   Genes: VMUT_RS00425 or VMUT_RS11300 or (VMUT_RS06965 and VMUT_RS11305 and VMUT_RS00440)

10. Gly-Phe ABC transporters, EC 3.A.1.5.-
   H2O [cytosol] + ATP [cytosol] + Gly-Phe [extracellular space] => ADP [cytosol] + Phosphate [cytosol] + H+ [cytosol] + Gly-Phe [cytosol]
   Genes: VMUT_RS00425 or VMUT_RS11300 or (VMUT_RS06965 and VMUT_RS11305 and VMUT_RS00440)

11. Gly-Cys ABC transporters, EC 3.A.1.5.-
   H2O [cytosol] + ATP [cytosol] + Gly-Cys [extracellular space] => ADP [cytosol] + Phosphate [cytosol] + H+ [cytosol] + Gly-Cys [cytosol]
   Genes: VMUT_RS00425 or VMUT_RS11300 or (VMUT_RS06965 and VMUT_RS11305 and VMUT_RS00440)

12. oligopeptide-transporting ATPase, EC 3.6.3.23, 3.A.1.5.-
   H2O [cytosol] + ATP [cytosol] + Gly-Gln [extracellular space] => ADP [cytosol] + Phosphate [cytosol] + H+ [cytosol] + Gly-Gln [cytosol]
   Genes: VMUT_RS00425 or VMUT_RS11300 or (VMUT_RS06965 and VMUT_RS11305 and VMUT_RS00440)

13. allantoin transport in via proton symport
   H+ [extracellular space] + Allantoin [extracellular space] <=> H+ [cytosol] + Allantoin [cytosol]
   Genes: VMUT_RS08265

14. ATP phosphohydrolase (vitamin B12-importing), EC 3.6.3.33
   H2O [cytosol] + ATP [cytosol] + Vitamin B12r [extracellular space] => ADP [cytosol] + Phosphate [cytosol] + H+ [cytosol] + Vitamin B12r [cytosol]
   Genes: VMUT_RS11955

15. cytosine transport in via proton symport
   H+ [extracellular space] + Cytosine [extracellular space] <=> H+ [cytosol] + Cytosine [cytosol]
   Genes: VMUT_RS00050 or VMUT_RS08265

16. Mg2+-importing ATPase, EC 3.6.3.2, 7.2.2.m
   H2O [cytosol] + ATP [cytosol] + Mg [extracellular space] => ADP [cytosol] + Phosphate [cytosol] + H+ [cytosol] + Mg [cytosol]

17. Thiamine transporter
   H+ [extracellular space] + Thiamin [extracellular space] <=> H+ [cytosol] + Thiamin [cytosol]
   Genes: VMUT_RS08265

18. Arsenate transporter
   Arsenate [cytosol] => Arsenate [extracellular space]
   Genes: VMUT_RS00690

19. Inorganic phosphate transporter, EC 2.A.20.-.-
   Phosphate [extracellular space] + H+ [extracellular space] <=> Phosphate [cytosol] + H+ [cytosol]
   Genes: VMUT_RS11995

20. Gly-Try ABC transporters, EC 3.A.1.5.-
   H2O [cytosol] + ATP [cytosol] + Gly-Tyr [extracellular space] => ADP [cytosol] + Phosphate [cytosol] + H+ [cytosol] + Gly-Tyr [cytosol]
   Genes: VMUT_RS00425 or VMUT_RS11300 or (VMUT_RS06965 and VMUT_RS11305 and VMUT_RS00440)

21. Proton sodium antiport
   H+ [cytosol] + Na+ [extracellular space] <=> H+ [extracellular space] + Na+ [cytosol]
   Genes: VMUT_RS07510 or VMUT_RS07510

22. chlorideion transport out via diffusion
   Cl- [cytosol] <=> Cl- [extracellular space]
   Genes: VMUT_RS07520

23. oligopeptide-transporting ATPase, EC 3.6.3.23, 3.A.1.5.-
   H2O [cytosol] + ATP [cytosol] + Ala-Leu [extracellular space] => ADP [cytosol] + Phosphate [cytosol] + H+ [cytosol] + Ala-Leu [cytosol]
   Genes: VMUT_RS00425 or VMUT_RS11300 or (VMUT_RS06965 and VMUT_RS11305 and VMUT_RS00440)

24. oligopeptide-transporting ATPase, EC 3.6.3.23
   H2O [cytosol] + ATP [cytosol] + gly-asp-L [extracellular space] => ADP [cytosol] + Phosphate [cytosol] + H+ [cytosol] + gly-asp-L [cytosol]
   Genes: VMUT_RS00425 or VMUT_RS11300 or (VMUT_RS06965 and VMUT_RS11305 and VMUT_RS00440)

25. nitrate transport in via proton symport
   H+ [extracellular space] + Nitrate [extracellular space] <=> H+ [cytosol] + Nitrate [cytosol]
   Genes: VMUT_RS02790

26. Hypoxanthine ion-coupled transport
   H+ [extracellular space] + HYXN [extracellular space] <=> H+ [cytosol] + HYXN [cytosol]
   Genes: VMUT_RS05065

27. Dipeptide transport via ABC system (gly-pro-L), EC 3.A.1.5.-
   H2O [cytosol] + ATP [cytosol] + gly-pro-L [extracellular space] => ADP [cytosol] + Phosphate [cytosol] + H+ [cytosol] + gly-pro-L [cytosol]
   Genes: VMUT_RS00425 or VMUT_RS11300 or (VMUT_RS06965 and VMUT_RS11305 and VMUT_RS00440)

28. Gly-Leu ABC transporters, EC 3.A.1.5.-
   H2O [cytosol] + ATP [cytosol] + Gly-Leu [extracellular space] => ADP [cytosol] + Phosphate [cytosol] + H+ [cytosol] + Gly-Leu [cytosol]
   Genes: VMUT_RS00425 or VMUT_RS11300 or (VMUT_RS06965 and VMUT_RS11305 and VMUT_RS00440)

29. O2 transport via diffusion
   O2 [extracellular space] <=> O2 [cytosol]

30. Vitamin ABC transport
   H2O [cytosol] + ATP [cytosol] + Vitamin B12 [extracellular space] => ADP [cytosol] + Phosphate [cytosol] + H+ [cytosol] + Vitamin B12 [cytosol]
   Genes: VMUT_RS11955

31. Dipeptide transport via ABC system (gly-glu)
   H2O [cytosol] + ATP [cytosol] + gly-glu-L [extracellular space] => ADP [cytosol] + Phosphate [cytosol] + H+ [cytosol] + gly-glu-L [cytosol]
   Genes: VMUT_RS00425 or VMUT_RS11300 or (VMUT_RS06965 and VMUT_RS11305 and VMUT_RS00440)

32. oligopeptide-transporting ATPase, EC 3.6.3.23, 3.A.1.5.-
   H2O [cytosol] + ATP [cytosol] + Ala-Gln [extracellular space] => ADP [cytosol] + Phosphate [cytosol] + H+ [cytosol] + Ala-Gln [cytosol]
   Genes: VMUT_RS00425 or VMUT_RS11300 or (VMUT_RS06965 and VMUT_RS11305 and VMUT_RS00440)

33. Uracil permease, EC 2.A.40.-.-
   H+ [extracellular space] + Uracil [extracellular space] <=> H+ [cytosol] + Uracil [cytosol]
   Genes: VMUT_RS08265

34. Dipeptide transport via ABC system (met-ala), EC 3.A.1.5.-
   H2O [cytosol] + ATP [cytosol] + met-L-ala-L [extracellular space] => ADP [cytosol] + Phosphate [cytosol] + H+ [cytosol] + met-L-ala-L [cytosol]
   Genes: VMUT_RS00425 or VMUT_RS11300 or (VMUT_RS06965 and VMUT_RS11305 and VMUT_RS00440)

35. Dipeptide transport via ABC system (gly-asn), EC 3.A.1.5.-
   H2O [cytosol] + ATP [cytosol] + gly-asn-L [extracellular space] => ADP [cytosol] + Phosphate [cytosol] + H+ [cytosol] + gly-asn-L [cytosol]
   Genes: VMUT_RS00425 or VMUT_RS11300 or (VMUT_RS06965 and VMUT_RS11305 and VMUT_RS00440)

36. oligopeptide-transporting ATPase, EC 3.6.3.23, 3.A.1.5.-
   H2O [cytosol] + ATP [cytosol] + Ala-His [extracellular space] => ADP [cytosol] + Phosphate [cytosol] + H+ [cytosol] + Ala-His [cytosol]
   Genes: VMUT_RS00425 or VMUT_RS11300 or (VMUT_RS06965 and VMUT_RS11305 and VMUT_RS00440)

37. CO2 transporter via diffusion
   CO2 [extracellular space] <=> CO2 [cytosol]

38. Ammonia transport via diffusion
   NH3 [extracellular space] => NH3 [cytosol]

39. cobalt transport in/out via permease (no H+)
   Co2+ [extracellular space] => Co2+ [cytosol]

40. sulfate transport in via proton symport, EC 2.A.53.-.-
   Sulfate [extracellular space] + H+ [extracellular space] => Sulfate [cytosol] + H+ [cytosol]

41. Copper transport via ABC system
   H2O [cytosol] + ATP [cytosol] + Cu2+ [extracellular space] => ADP [cytosol] + Phosphate [cytosol] + Cu2+ [cytosol] + H+ [cytosol]
   Genes: VMUT_RS02125 and VMUT_RS02530

42. Copper-transporting ATPase, EC 3.6.3.-, 3.6.3.4, 3.A.3.-.-
   H2O [cytosol] + ATP [cytosol] + Cu2+ [cytosol] => ADP [cytosol] + Phosphate [cytosol] + Cu2+ [extracellular space] + H+ [cytosol]
   Genes: VMUT_RS02125 and VMUT_RS02530

43. EX_pro_L_e
   L-Proline [cytosol] <=> L-Proline [extracellular space]
   Genes: VMUT_RS04950 and VMUT_RS07905 and VMUT_RS08420 and VMUT_RS07800 and VMUT_RS05995

44. L-proline transport in via proton symport
   H+ [extracellular space] + L-Proline [extracellular space] <=> H+ [cytosol] + L-Proline [cytosol]
   Genes: VMUT_RS04950 and VMUT_RS07905 and VMUT_RS08420 and VMUT_RS07800 and VMUT_RS05995

Subsystem: Transport